A KEGG organism pathway
Organism: Paradevosia tibetensis (Prokaryotes > Bacteria > Alphaproteobacteria > Paradevosia)
The steps and any description are KEGG's general ones. This genome's genes are matched to them by orthology.

Genes
* FNA67_00095: epoxide hydrolase [K21159]

Compounds on the reference map, across all species
L-Tyrosine; Malonyl-CoA; Chorismate; D-Mannose 1-phosphate; 6-Methylsalicylate; C-1027 Chromophore; Aromatized C-1027 chromophore; dTDP-4-dimethylamino-4,6-dideoxy-5-C-methyl-D-allose; 3,4-Dihydro-7-methoxy-2-methylene-3-oxo-2H-1,4-benzoxazine-5-carbonyl-CoA; (S)-3-Chloro-4,5-dihydroxy-beta-phenylalanyl-[pcp]; 3,4-Dihydro-7-methoxy-2-methylene-3-oxo-2H-1,4-benzoxazine-5-carboxylic acid; Calicheamicin gamma(1)I; Neocarzinostatin chromophore; 2-Amino-2-deoxyisochorismate; 3-(1-Carboxyvinyloxy)anthranilate; (S)-3-Chloro-beta-tyrosyl-[pcp]; 2-Hydroxy-7-methoxy-5-methyl-1-naphthoate; 2-Hydroxy-7-methoxy-5-methyl-1-naphthoyl-CoA; 2-Hydroxy-5-methyl-1-naphthoate; 2,7-Dihydroxy-5-methyl-1-naphthoate; Maduropeptin chromophore; Kedarcidin chromophore; 3,4-Dihydro-2-methylene-3-oxo-2H-1,4-benzoxazine-5-carboxylate; 3,4-Dihydro-7-hydroxy-2-methylene-3-oxo-2H-1,4-benzoxazine-5-carboxylate; (S)-beta-Tyrosine; (S)-beta-Tyrosyl-[pcp]; 3-(4-Hydroxyphenyl)-3-oxopropanoyl-[pcp]; 6-Methylsalicylyl-CoA; 3,6-Dimethylsalicylyl-CoA; NDP-D-mannose; NDP-4-oxo-6-deoxy-D-mannose; NDP-2,6-dideoxy-D-glycero-hex-2-enos-4-ulose; NDP-2-amino-4-oxo-2,6-dideoxy-D-galactose; NDP-2-amino-2,6-dideoxy-D-galactose; NDP-2-methylamino-2,6-dideoxy-D-galactose; 3,6,8-Trihydroxy-2-naphthoate; 3,6,7,8-Tetrahydroxy-2-naphthoate; 3-Hydroxy-6,7,8-trimethoxy-2-naphthoate; 3-Hydroxy-7,8-dimethoxy-6-isopropoxy-2-naphthoate; 3-Hydroxy-7,8-dimethoxy-6-isopropoxy-2-naphthoyl-CoA; Azatyrosine; (R)-2-Aza-beta-tyrosine; (R)-2-Aza-beta-tyrosyl-[pcp]; (R)-2-Aza-3-chloro-beta-tyrosyl-[pcp]; Calicheamicinone; Calicheamicin T0; 4-Deoxy-4-thio-alpha-D-digitoxosyl-calicheamicin T0; Calicheamicin PsAg; Calicheamicin alpha1(I); Calicheamicin alpha3(I); Orsellinate-[acp]; 2-Methoxyorsellinate-[acp]; 5-Iodo-2-methoxyorsellinate-[acp]; 3-Hydroxy-5-iodo-2-methoxyorsellinate-[acp]; 5-Iodo-2,3-dimethoxyorsellinate-[acp]; dTDP-4-hydroxyamino-4,6-dideoxy-alpha-D-glucose; dTDP-4-deoxy-4-thio-alpha-D-digitoxose; dTDP-3-O-methyl-beta-L-rhamnose; dTDP-4-ethylamino-3-O-methyl-2,4-dideoxy-L-threo-pentopyranose; 3-Hydroxyhexadeca-4,6,8,10,12,14-hexaenoyl-[acp]; 1,3,5,7,9,11,13-Pentadecaheptaene; 3-(2-Chloro-3-hydroxy-4-methoxyphenyl)-3-hydroxypropanoyl-[pcp]; dTDP-madurosamine

This pathway is Biosynthesis of enediyne antibiotics - Paradevosia tibetensis.
KEGG pathway yti01059
Class: Metabolism > Metabolism of terpenoids and polyketides

Enediyne natural products are potent antitumor antibiotics produced by a variety of Actinomycetes. Enediyne has a unique structure consisting of three building blocks: aromatic, sugar and enediyne core. The enediyne core contains two acetylenic groups conjugated to a double bond in a 9- or 10-membered ring, and it is synthesized by an iterative type I polyketide synthase and other tailoring proteins. The 10-membered enediyne such as calicheamicin also contains an allylic trisulfide group, which acts as a trigger for diradical formation. This diagram shows the biosynthesis of C-1027, maduropeptin, neocarzinostatin, kedarcidin and calicheamicin. Some aromatic moieties are synthesized via iterative type I polyketide synthases, and others are derived from chorismate and aromatic amino acids such as tyrosine and azatyrosine. Finally, the aromatic and sugar building blocks are attached to the enediyne core by acyltransferases, condensation enzymes and glucosyltransferases.

Related pathways
* Phenylalanine, tyrosine and tryptophan biosynthesis; Polyketide sugar unit biosynthesis; Pyruvate metabolism
